Pathway: Sulfur relay system - Rodentibacter pneumotropicus
KEGG pathway rpne04122
Organism: Rodentibacter pneumotropicus (Prokaryotes > Bacteria > other Gammaproteobacteria > Rodentibacter)
Derived from the reference map by orthology, which does not show that the pathway is active here.
Class: Genetic Information Processing > Folding, sorting and degradation

[Interactions and regulation (reference wiring, genes placed by orthology)]
* iscS activates tusA.
* tusA activates tusD.
* tusD activates tusC and tusE_1.
* moaD binds moeB_2.
* moaD activates moaE.
* iscS activates moeB_2.
* tusB activates tusC.
* iscS activates thiI_2.

[Genes]
* iscS (NCTC8284_01323): cysteine desulfurase IscS [K04487; EC 2.8.1.7]
* tusA (NCTC8284_00523): sulfurtransferase TusA [K04085; EC 2.8.1.-]
* tusB (NCTC8284_03924): tRNA 2-thiouridine synthesizing protein B [K07237]
* tusC (NCTC8284_03925): protein TusC [K07236]
* tusD (NCTC8284_03926): sulfurtransferase TusD [K07235; EC 2.8.1.-]
* tusE_1 (NCTC8284_02174): sulfurtransferase TusE [K11179; EC 2.8.1.-]
* moaE (NCTC8284_02155): molybdopterin synthase catalytic subunit [K03635; EC 2.8.1.12]
* moaD (NCTC8284_02154): molybdopterin synthase sulfur carrier subunit [K03636]
* moeB_2 (NCTC8284_01579): molybdopterin synthase sulfurylase MoeB [K21029; EC 2.7.7.80]
* moaC (NCTC8284_02153): molybdenum cofactor biosynthesis protein C [K03637; EC 4.6.1.17]
* mog (NCTC8284_03738): molybdenum cofactor biosynthesis protein [K03831; EC 2.7.7.75]
* thiI_2 (NCTC8284_02149): tRNA sulfurtransferase [K03151; EC 2.8.1.4]
